Organism: Carica papaya
Source: MapMan bin assignment (PLAZA 5.0)

Genes assigned to this bin (1):
- Cpa.g.sc82.77

MapMan bin: External stimuli response > pathogen > defense mechanisms > systemic acquired resistance (SAR) > pipecolic acid metabolism > pipecolate N-hydroxylase (FMO1)
Identifier: 26.9.3.1.5.3
Parent bin: External stimuli response > pathogen > defense mechanisms > systemic acquired resistance (SAR) > pipecolic acid metabolism
